superpathway of branched chain amino acid biosynthesis

Organism: Quercus lobata
Source: ValleyoakCyc enzyme list, placed on PMN pathways by enzyme name (computationally predicted pathway/genome database)

Identifier: BRANCHED-CHAIN-AA-SYN-PWY
Synonyms: superpathway of L-leucine, L-valine, and L-isoleucine biosynthesis
Pathway class: Proteinogenic Amino Acid Biosynthesis
Sub-pathways: L-valine biosynthesis; L-isoleucine biosynthesis I (from threonine); L-leucine biosynthesis
Linked pathways: L-threonine -> L-threonine biosynthesis
Evidence in the reference record: computational

Steps:
[L-valine biosynthesis]
1. H+ + 2 pyruvate => (S)-2-acetolactate + CO2 (EC 2.2.1.6; ACETOLACTSYN-RXN)
   enzyme: acetolactate synthase, encoded by QL01P052138, QL10P002814, QL10P002843, QL10P059641
2. (S)-2-acetolactate + NADPH + H+ => (2R)-2,3-dihydroxy-3-methylbutanoate + NADP+ (EC 1.1.1.86; ACETOLACTREDUCTOISOM-RXN)
   enzyme: (2R)-2,3-dihydroxy-3-methylbutanoate:NADP+ oxidoreductase (isomerizing), encoded by QL08P041474, QL11P013354
3. (2R)-2,3-dihydroxy-3-methylbutanoate => 3-methyl-2-oxobutanoate + H2O (EC 4.2.1.9; DIHYDROXYISOVALDEHYDRAT-RXN)
   enzyme: 2,3-dihydroxy-isovalerate dehydratase, encoded by QL06P023466, QL06P023475, QL07P012436, QL07P012465, QL07P030448
4. L-glutamate + 3-methyl-2-oxobutanoate <=> L-valine + 2-oxoglutarate (EC 2.6.1.42; BRANCHED-CHAINAMINOTRANSFERVAL-RXN)
   no enzyme is linked to this step in the database
[L-leucine biosynthesis]
5. acetyl-CoA + 3-methyl-2-oxobutanoate + H2O => (2S)-2-isopropylmalate + coenzyme A + H+ (EC 2.3.3.13; 2-ISOPROPYLMALATESYN-RXN)
   enzyme: 2-isopropylmalate synthase, encoded by QL10P045285, QL10P045299, QL10P045363
6. (2S)-2-isopropylmalate <=> 2-isopropylmaleate + H2O (EC 4.2.1.33; 3-ISOPROPYLMALISOM-RXN)
   enzyme: (2S)-2-isopropylmalate hydro-lyase (2-isopropylmaleate-forming), encoded by QL06P021218, QL12P011587
7. 2-isopropylmaleate + H2O <=> (2R,3S)-3-isopropylmalate (EC 4.2.1.33; RXN-8991)
   no enzyme is linked to this step in the database
8. (2R,3S)-3-isopropylmalate + NAD+ => (2S)-2-isopropyl-3-oxosuccinate + NADH + H+ (EC 1.1.1.85; 3-ISOPROPYLMALDEHYDROG-RXN)
   enzyme: 3-isopropylmalate dehydrogenase, encoded by QL05P033532
9. H+ + (2S)-2-isopropyl-3-oxosuccinate => 4-methyl-2-oxopentanoate + CO2 (RXN-7800; spontaneous)
10. L-glutamate + 4-methyl-2-oxopentanoate <=> L-leucine + 2-oxoglutarate (EC 2.6.1.6, 2.6.1.42; BRANCHED-CHAINAMINOTRANSFERLEU-RXN)
   enzyme: leucine transaminase, encoded by QL03P058594, QL04P095910, QL04P095934, QL05P042928, QL06P038426, QL02P001975, QL02P001984, QL02P002019, QL11P027862, QL11P027873, QL11P027918, QL03P004498
[L-isoleucine biosynthesis I (from threonine)]
11. L-threonine => (Z)-2-aminobutenoate + H2O (RXN-15122)
   enzyme: threonine deaminase, encoded by QL07P041178, QL01P014100, QL12P003076
12. (Z)-2-aminobutenoate => 2-iminobutanoate (RXN-15121; spontaneous)
13. 2-iminobutanoate + H2O => 2-oxobutanoate + ammonium (EC 3.5.99.10; RXN-15123; spontaneous)
   follows step 11
14. H+ + pyruvate + 2-oxobutanoate => (S)-2-aceto-2-hydroxybutanoate + CO2 (EC 2.2.1.6; ACETOOHBUTSYN-RXN)
   no enzyme is linked to this step in the database
   follows step 11
15. H+ + (S)-2-aceto-2-hydroxybutanoate + NADPH => (R)-2,3-dihydroxy-3-methylpentanoate + NADP+ (EC 1.1.1.86; ACETOOHBUTREDUCTOISOM-RXN)
   no enzyme is linked to this step in the database
16. (R)-2,3-dihydroxy-3-methylpentanoate => (3S)-3-methyl-2-oxopentanoate + H2O (EC 4.2.1.9; DIHYDROXYMETVALDEHYDRAT-RXN)
   no enzyme is linked to this step in the database
17. L-glutamate + (3S)-3-methyl-2-oxopentanoate => L-isoleucine + 2-oxoglutarate (EC 2.6.1.42; BRANCHED-CHAINAMINOTRANSFERILEU-RXN)
   no enzyme is linked to this step in the database

Genes (32): QL01P052138, CSR1, QL10P002843, QL10P059641, QL08P041474, QL11P013354, QL06P023466, QL06P023475, QL07P012436, QL07P012465, QL07P030448, QL10P045285, QL10P045299, QL10P045363, QL06P021218, QL12P011587, QL05P033532, QL03P058594, QL04P095910, QL04P095934, QL05P042928, BCAT3, QL02P001975, QL02P001984, QL02P002019, QL11P027862, QL11P027873, QL11P027918, QL03P004498, OMR1, QL01P014100, QL12P003076
